EMBL GEMs Defluviimonas indica DSM 24802: Exchange and demand reactions
Organism: Defluviimonas indica DSM 24802
122 reactions.

Boundary reactions, extracellular space, both ways: D-Glucose; H2O; 2',3'-Cyclic AMP; 2',3'-Cyclic CMP; 2',3'-Cyclic GMP; 2',3'-Cyclic UMP; H+; 2-Phosphoglycolate; L-Leucine; 3'-AMP; 3'-cmp; 3'-GMP; 3'-UMP; 4-Hydroxybenzoate; L-Alanine; Chloride; Acetaldehyde; Acetate; Phosphate; Ammonium; Agmatine; L-Cysteine; D-Alanine; Glycine; L-Threonine; L-Arginine; Cys-Gly; Maltose; N-Acetyl-D-glucosamine(anhydrous)N-Acetylmuramic acid; Fe3+; L-Lysine; Ornithine; L-Aspartate; Arsenite; Arsenate; Potassium; L-Proline; Methanol; Butanol; Butyrate (n-C4:0); Benzoate; Calcium; Choline sulfate; Magnesium; Mn2+; Co2+; Zinc; Succinate; Formate; Oxalate; CO2; Cu2+; Cu+; O2; L-Glutamate; Diacetyl; Decanoate (n-C10:0); Dihydroxyacetone; Deoxyribose; 1-deoxy-D-xylulose; D-Galacturonate; Ethanolamine; Ethanol; H2; Fe2+; Enterochelin; Fe-enterobactin; D-Fructose; Sn-Glycero-3-phosphocholine; D-Galactarate; Reduced glutathione; D-Glucuronate; Glycerol 3-phosphate; Glycine betaine; Glycerol 2-phosphate; Glycerol; Guanine; Hydrogen sulfide; L-Histidine; 4-Hydroxyphenylacetate; Hypoxanthine; Taurine; L-Isoleucine; Indole; KDO(2)-lipid IV(A); D-Malate; L-Methionine; Molybdate; Undecaprenyl diphosphate; NMN; Nitrite; N Ribosylnicotinamide C11H15N2O5; Nitrate; Nitric oxide; Octanoate (n-C8:0); Phenylacetic acid; Propionate (n-C3:0); L-Prolinylglycine; Pyruvate; Sulfate; L-Valine; Ribitol; Spermidine; Urea; D-Ribose; Salmochelin-S4-Fe-III; Salmochelin-S4; D-Sorbitol; Sulfite; Sulfur; D-tartrate; L-tartrate; Trehalose; Thiosulfate; Undecaprenyl phosphate; D-Xylose.
Boundary reactions, cytosol, leaves the system: 4-Hydroxy-benzyl alcohol; 5'-deoxyribose; Bis-molybdopterin guanine dinucleotide; Heme O; Lipoate (protein bound); Siroheme.